Organism: Allostigmatella aurantiaca DW4/3-1. Proteins placed by automatic annotation (unreviewed entries).

Sub-pathway: agmatine from L-arginine
Step 1 of 1: arginine decarboxylase (EC 4.1.1.19). Genes: speA (STAUR_3498, E3FCH9)
  L-arginine + H(+) = agmatine + CO2 [RHEA:17641]

Pathway: agmatine biosynthesis (amine and polyamine biosynthesis) in Allostigmatella aurantiaca DW4/3-1.
